phenylacetate degradation I (aerobic)

Organism: Streptococcus pneumoniae Taiwan19F-14
Source: SPNE487213Cyc 17.0 (computationally predicted pathway/genome database)

Identifier: PWY0-321
Pathway class: Phenylacetate Degradation
Evidence: computational

Reaction steps:
1. phenylacetate + ATP + coenzyme A => phenylacetyl-CoA + AMP + diphosphate (EC 6.2.1.30; RXN-10819)
   no enzyme is linked to this step in the database
2. phenylacetyl-CoA + oxygen + NADPH + H+ => 2-(1,2-epoxy-1,2-dihydrophenyl)acetyl-CoA + NADP+ + H2O (EC 1.14.13.149; RXN0-2042)
   no enzyme is linked to this step in the database
3. 2-(1,2-epoxy-1,2-dihydrophenyl)acetyl-CoA => 2-oxepin-2(3H)-ylideneacetyl-CoA (EC 5.3.3.18; RXN0-6510)
   enzyme: 1,2-epoxyphenylacetyl-CoA isomerase, encoded by SPT_0452; located in cytoplasm; evidence: computational, PMID 15189570
4. 2-oxepin-2(3H)-ylideneacetyl-CoA + H2O => 3-oxo-5,6-dehydrosuberyl-CoA semialdehyde (EC 3.7.1.16; RXNMETA-12671)
   no enzyme is linked to this step in the database
5. 3-oxo-5,6-dehydrosuberyl-CoA semialdehyde + NADP+ + H2O => 3-oxo-5,6-dehydrosuberyl-CoA + NADPH + 2 H+ (EC 1.17.1.7; RXNMETA-12672)
   no enzyme is linked to this step in the database
6. 3-oxo-5,6-dehydrosuberyl-CoA + coenzyme A => 2,3-dehydroadipyl-CoA + acetyl-CoA (EC 2.3.1; RXN0-6512)
   no enzyme is linked to this step in the database
7. 2,3-dehydroadipyl-CoA + H2O => 3-hydroxyadipyl-CoA (EC 4.2.1.17; RXN0-6513)
   enzyme: enoyl-CoA hydratase, encoded by SPT_0452; located in cytoplasm
8. 3-hydroxyadipyl-CoA + NAD+ => H+ + 3-oxoadipyl-CoA + NADH (EC 1.1.1.35; RXN0-2044)
   no enzyme is linked to this step in the database
9. 3-oxoadipyl-CoA + coenzyme A => succinyl-CoA + acetyl-CoA (EC 2.3.1.174; RXN-3641)
   no enzyme is linked to this step in the database

Genes (1): SPT_0452
